Organism: Pseudocercospora fijiensis CIRAD86. Proteins placed by automatic annotation (unreviewed entries).

Sub-pathway: 4-aminobenzoate from chorismate
Step 1 of 2: aminodeoxychorismate synthase (EC 2.6.1.85). Genes: MYCFIDRAFT_60898 (M3BB21)
  chorismate + L-glutamine = 4-amino-4-deoxychorismate + L-glutamate [RHEA:11672]

Sub-pathway: 7,8-dihydrofolate from 2-amino-4-hydroxy-6-hydroxymethyl-7,8-dihydropteridine diphosphate and 4-aminobenzoate
Step 1 of 2: dihydropteroate synthase (EC 2.5.1.15); 2-amino-4-hydroxy-6-hydroxymethyldihydropteridine diphosphokinase (EC 2.7.6.3); dihydroneopterin aldolase (EC 4.1.2.25). Genes: MYCFIDRAFT_143607 (M2YMW0)
  (7,8-dihydropterin-6-yl)methyl diphosphate + 4-aminobenzoate = 7,8-dihydropteroate + diphosphate [RHEA:19949]
  6-hydroxymethyl-7,8-dihydropterin + ATP = (7,8-dihydropterin-6-yl)methyl diphosphate + AMP + H(+) [RHEA:11412]
  7,8-dihydroneopterin = 6-hydroxymethyl-7,8-dihydropterin + glycolaldehyde [RHEA:10540]

Not placed at a step:
Other members. Genes: MYCFIDRAFT_135158 (M3B5N4)

Pathway: tetrahydrofolate biosynthesis (cofactor biosynthesis) in Pseudocercospora fijiensis CIRAD86.
